Heme O biosynthesis in Acaryochloris thomasi RCC1774

Class: Porphyrin-containing compound metabolism. Proteins placed by automatic annotation (unreviewed entries).

Sub-pathway: heme O from protoheme
Step 1 of 1: heme o synthase (EC 2.5.1.141). Genes: ctaB_1 (C1752_01440, A0A2W1JLG5)
  heme b + (2E,6E)-farnesyl diphosphate + H2O = Fe(II)-heme o + diphosphate [RHEA:28070]
